Organism: Flavobacterium cucumis. Proteins placed by automatic annotation (unreviewed entries).

Member: 3-deoxy-8-phosphooctulonate synthase (EC 2.5.1.55). Genes: SAMN05443547_2364 (A0A1M7ZYM8)
  D-arabinose 5-phosphate + phosphoenolpyruvate + H2O = 3-deoxy-alpha-D-manno-2-octulosonate-8-phosphate + phosphate [RHEA:14053]

Pathway: lipopolysaccharide biosynthesis (bacterial outer membrane biogenesis) in Flavobacterium cucumis.
